One subsystem of EMBL GEMs Streptomyces lydicus 103, a genome-scale metabolic model of Streptomyces lydicus 103: 3 reactions and 9 genes.
The model file names no subsystems; reactions are grouped by the subsystem or pathway that their identifiers have in BiGG, VMH, KEGG or MetaCyc, so a group may be only a fragment of its pathway.

1. Acyl-CoA dehydrogenase (butanoyl-CoA), EC 1.3.99.2
   Crotonoyl-CoA + H+ + NADH → Butanoyl-CoA + NAD+  (cytosol)
   Genes: WP_069567411.1 or WP_069567620.1 or WP_069568653.1 or WP_069570827.1 or WP_079145796.1

2. Acyl-CoA dehydrogenase (hexanoyl-CoA), EC 1.3.1.44
   H+ + Trans-Hex-2-enoyl-CoA + NADH → Hexanoyl-CoA (n-C6:0CoA) + NAD+  (cytosol)
   Genes: WP_069567411.1 or WP_069568653.1 or WP_079145796.1

3. Fatty acid  CoA ligase  tetradecanoate
   ATP + CoA + Tetradecanoate (n-C14:0) → AMP + Diphosphate + Tetradecanoyl-CoA (n-C14:0CoA)  (cytosol)
   Genes: WP_069570405.1 or WP_069570718.1 or WP_069571236.1 or WP_079145684.1

Subsystem: Fatty Acid Degradation